Blk
Organism: Rattus norvegicus (translated from human by orthology)
Modification: phosphorylation

Substrates and sites (the sources may list a subunit or partner of the modifying enzyme):
- Dbnl: Tyr340 [PhosphoSite]; Tyr350 [PhosphoSite]